L-tyrosine biosynthesis in Sclerotinia sclerotiorum 1980 UF-70

Class: Amino-acid biosynthesis. Proteins placed by automatic annotation (unreviewed entries).

Sub-pathway: (4-hydroxyphenyl)pyruvate from prephenate (NADP(+) route)
Step 1 of 1: prephenate dehydrogenase (NADP(+)) (EC 1.3.1.13). Genes: SS1G_00089 (A7E467)
  prephenate + NADP(+) = 3-(4-hydroxyphenyl)pyruvate + CO2 + NADPH [RHEA:21640]
